# Folate transport and metabolism - Nocardia farcinica IFM 10152
KEGG pathway nfa04981
Organism: Nocardia farcinica IFM 10152 (Prokaryotes > Bacteria > Actinomycetota > Nocardia)
Genes are placed on KEGG's reference pathway by orthology. The organism may not use every step.
Class: Organismal Systems > Digestive system

[Genes]
NFA_49540: hypothetical protein [K01934; EC 6.3.3.2]
dfrA (NFA_50230): putative dihydrofolate reductase [K00287; EC 1.5.1.3]
glyA (NFA_48130): putative serine hydroxymethyltransferase [K00600; EC 2.1.2.1]
thyA (NFA_50220): putative thymidylate synthase [K00560; EC 2.1.1.45]
metH (NFA_31930): putative 5-methyltetrahydrofolate:homocysteine S-methyltransferase [K00548; EC 2.1.1.13]
